Protein glycosylation in Tychaedon coryphoeus

Class: Protein modification. Proteins placed by automatic annotation (unreviewed entries).

Member: alpha-1,3-mannosyl-glycoprotein 2-beta-N-acetylglucosaminyltransferase (EC 2.4.1.101). Genes: Mgat1 (CERCOR_R14598, A0A851RR15)
  N(4)-(alpha-D-Man-(1->3)-[alpha-D-Man-(1->3)-[alpha-D-Man-(1->6)]-alpha-D-Man-(1->6)]-beta-D-Man-(1->4)-beta-D-GlcNAc-(1->4)-beta-D-GlcNAc)-L-asparaginyl-[protein] (N-glucan mannose isomer 5A1,2) + UDP-N-acetyl-alpha-D-glucosamine = N(4)-{beta-D-GlcNAc-(1->2)-alpha-D-Man-(1->3)-[alpha-D-Man-(1->3)-[alpha-D-Man-(1->6)]-alpha-D-Man-(1->6)]-beta-D-Man-(1->4)-beta-D-GlcNAc-(1->4)-beta-D-GlcNAc}-L-asparaginyl-[protein] + UDP + H(+) [RHEA:11456]
Member: alpha-1,6-mannosyl-glycoprotein 2-beta-N-acetylglucosaminyltransferase (EC 2.4.1.143). Genes: Mgat2 (CERCOR_R14426, A0A851REC7)
  an N(4)-{beta-D-GlcNAc-(1->2)-alpha-D-Man-(1->3)-[alpha-D-Man-(1->6)]-beta-D-Man-(1->4)-beta-D-GlcNAc-(1->4)-beta-D-GlcNAc}-L-asparaginyl-[protein] + UDP-N-acetyl-alpha-D-glucosamine = N(4)-{beta-D-GlcNAc-(1->2)-alpha-D-Man-(1->3)-[beta-D-GlcNAc-(1->2)-alpha-D-Man-(1->6)]-beta-D-Man-(1->4)-beta-D-GlcNAc-(1->4)-beta-D-GlcNAc}-L-asparaginyl-[protein] + UDP + H(+) [RHEA:12941]
Member: glycoprotein 6-alpha-L-fucosyltransferase (EC 2.4.1.68). Genes: Fut8 (CERCOR_R04200, A0A851RHZ2)
  N(4)-{beta-D-GlcNAc-(1->2)-alpha-D-Man-(1->3)-[beta-D-GlcNAc-(1->2)-alpha-D-Man-(1->6)]-beta-D-Man-(1->4)-beta-D-GlcNAc-(1->4)-beta-D-GlcNAc}-L-asparaginyl-[protein] + GDP-beta-L-fucose = an N(4)-{beta-D-GlcNAc-(1->2)-alpha-D-Man-(1->3)-[beta-D-GlcNAc-(1->2)-alpha-D-Man-(1->6)]-beta-D-Man-(1->4)-beta-D-GlcNAc-(1->4)-[alpha-L-Fuc-(1->6)]-beta-D-GlcNAc}-L-asparaginyl-[protein] + GDP + H(+) [RHEA:12985]
Member: dolichyldiphosphatase (EC 3.6.1.43). Genes: Dolpp1 (CERCOR_R13362, A0A851R3B1)
  a di-trans,poly-cis-dolichyl diphosphate + H2O = a di-trans,poly-cis-dolichyl phosphate + phosphate + H(+) [RHEA:14385]
Member: xylosylprotein 4-beta-galactosyltransferase (EC 2.4.1.133). Genes: B4galt7 (CERCOR_R04630, A0A851QWA1)
  3-O-(beta-D-xylosyl)-L-seryl-[protein] + UDP-alpha-D-galactose = 3-O-(beta-D-galactosyl-(1->4)-beta-D-xylosyl)-L-seryl-[protein] + UDP + H(+) [RHEA:15297]
Member: N-acetylgalactosaminide beta-1,3-galactosyltransferase (EC 2.4.1.122). Genes: C1galt1 (CERCOR_R09628, A0A851QS85), C1galt1a (CERCOR_R05751, A0A851RFC0)
  an N-acetyl-alpha-D-galactosaminyl derivative + UDP-alpha-D-galactose = a beta-D-galactosyl-(1->3)-N-acetyl-alpha-D-galactosaminyl derivative + UDP + H(+) [RHEA:15621]
Member: alpha-1,6-mannosyl-glycoprotein 6-beta-N-acetylglucosaminyltransferase (EC 2.4.1.155). Genes: Mgat5b (CERCOR_R11075, A0A851QW36), Mgat5 (CERCOR_R06452, A0A851R5H1)
  N(4)-{beta-D-GlcNAc-(1->2)-[beta-D-GlcNAc-(1->4)]-alpha-D-Man-(1->3)-[beta-D-GlcNAc-(1->2)-alpha-D-Man-(1->6)]-beta-D-Man-(1->4)-beta-D-GlcNAc-(1->4)-beta-D-GlcNAc}-L-asparaginyl-[protein] + UDP-N-acetyl-alpha-D-glucosamine = N(4)-{beta-D-GlcNAc-(1->2)-[beta-D-GlcNAc-(1->4)]-alpha-D-Man-(1->3)-[beta-D-GlcNAc-(1->2)-[beta-D-GlcNAc-(1->6)]-alpha-D-Man-(1->6)]-beta-D-Man-(1->4)-beta-D-GlcNAc-(1->4)-beta-D-GlcNAc}-L-asparaginyl-[protein] + UDP + H(+) [RHEA:16921]
Member: dolichyl-phosphate-mannose--protein mannosyltransferase (EC 2.4.1.109). Genes: Pomt1 (CERCOR_R13311, A0A851R0R2)
  a di-trans,poly-cis-dolichyl beta-D-mannosyl phosphate + L-seryl-[protein] = 3-O-(alpha-D-mannosyl)-L-seryl-[protein] + a di-trans,poly-cis-dolichyl phosphate + H(+) [RHEA:17377]
  a di-trans,poly-cis-dolichyl beta-D-mannosyl phosphate + L-threonyl-[protein] = 3-O-(alpha-D-mannosyl)-L-threonyl-[protein] + a di-trans,poly-cis-dolichyl phosphate + H(+) [RHEA:53396]
Member: N-acetyllactosamine synthase (EC 2.4.1.90). Genes: B4galt2 (CERCOR_R08822, A0A851QNH8), B4galt1 (CERCOR_R12378, A0A851QTD3), B4galt4 (CERCOR_R03946, A0A851R8U6)
  N-acetyl-D-glucosamine + UDP-alpha-D-galactose = beta-D-galactosyl-(1->4)-N-acetyl-D-glucosamine + UDP + H(+) [RHEA:17745]
Member: dolichyl-phosphate beta-D-mannosyltransferase (EC 2.4.1.83). Genes: Dpm1 (CERCOR_R04944, A0A851QVF2)
  a di-trans,poly-cis-dolichyl phosphate + GDP-alpha-D-mannose = a di-trans,poly-cis-dolichyl beta-D-mannosyl phosphate + GDP [RHEA:21184]
Member: dolichyl-diphosphooligosaccharide--protein glycotransferase (EC 2.4.99.18). Genes: Stt3b (CERCOR_R13145, A0A851QFE7), Stt3a (CERCOR_R11854, A0A851R7X8)
  a di-trans,poly-cis-dolichyl diphosphooligosaccharide + L-asparaginyl-[protein] = N(4)-(oligosaccharide-(1->4)-N-acetyl-beta-D-glucosaminyl-(1->4)-N-acetyl-beta-D-glucosaminyl)-L-asparaginyl-[protein] + a di-trans,poly-cis-dolichyl diphosphate + H(+) [RHEA:22980]
Member: galactosylgalactosylxylosylprotein 3-beta-glucuronosyltransferase (EC 2.4.1.135). Genes: B3gat2 (CERCOR_R13955, A0A851QX38), B3gat1_0 (CERCOR_R03859, A0A851QXF3), B3gat1_1 (CERCOR_R09312, A0A851R7S0)
  3-O-(beta-D-galactosyl-(1->3)-beta-D-galactosyl-(1->4)-beta-D-xylosyl)-L-seryl-[protein] + UDP-alpha-D-glucuronate = 3-O-(beta-D-GlcA-(1->3)-beta-D-Gal-(1->3)-beta-D-Gal-(1->4)-beta-D-Xyl)-L-seryl-[protein] + UDP + H(+) [RHEA:24168]
Member: GDP-Man:Man2GlcNAc2-PP-dolichol alpha-1,6-mannosyltransferase (EC 2.4.1.257); GDP-Man:Man1GlcNAc2-PP-dolichol alpha-1,3-mannosyltransferase (EC 2.4.1.132). Genes: Alg2 (CERCOR_R00375, A0A851QFE3)
  an alpha-D-Man-(1->3)-beta-D-Man-(1->4)-beta-D-GlcNAc-(1->4)-alpha-D-GlcNAc-diphospho-di-trans,poly-cis-dolichol + GDP-alpha-D-mannose = an alpha-D-Man-(1->3)-[alpha-D-Man-(1->6)]-beta-D-Man-(1->4)-beta-D-GlcNAc-(1->4)-alpha-D-GlcNAc-diphospho-di-trans,poly-cis-dolichol + GDP + H(+) [RHEA:29519]
  a beta-D-Man-(1->4)-beta-D-GlcNAc-(1->4)-alpha-D-GlcNAc-diphospho-di-trans,poly-cis-dolichol + GDP-alpha-D-mannose = an alpha-D-Man-(1->3)-beta-D-Man-(1->4)-beta-D-GlcNAc-(1->4)-alpha-D-GlcNAc-diphospho-di-trans,poly-cis-dolichol + GDP + H(+) [RHEA:29515]
  an alpha-D-Man-(1->6)-beta-D-Man-(1->4)-beta-D-GlcNAc-(1->4)-alpha-D-GlcNAc-diphospho-di-trans,poly-cis-dolichol + GDP-alpha-D-mannose = an alpha-D-Man-(1->3)-[alpha-D-Man-(1->6)]-beta-D-Man-(1->4)-beta-D-GlcNAc-(1->4)-alpha-D-GlcNAc-diphospho-di-trans,poly-cis-dolichol + GDP + H(+) [RHEA:79027]
  a beta-D-Man-(1->4)-beta-D-GlcNAc-(1->4)-alpha-D-GlcNAc-diphospho-di-trans,poly-cis-dolichol + GDP-alpha-D-mannose = an alpha-D-Man-(1->6)-beta-D-Man-(1->4)-beta-D-GlcNAc-(1->4)-alpha-D-GlcNAc-diphospho-di-trans,poly-cis-dolichol + GDP + H(+) [RHEA:79023]
Member: GDP-Man:Man3GlcNAc2-PP-dolichol alpha-1,2-mannosyltransferase (EC 2.4.1.131). Genes: Alg11 (CERCOR_R03728, A0A851QQV1)
  an alpha-D-Man-(1->3)-[alpha-D-Man-(1->6)]-beta-D-Man-(1->4)-beta-D-GlcNAc-(1->4)-alpha-D-GlcNAc-diphospho-di-trans,poly-cis-dolichol + 2 GDP-alpha-D-mannose = an alpha-D-Man-(1->2)-alpha-D-Man-(1->2)-alpha-D-Man-(1->3)-[alpha-D-Man-(1->6)]-beta-D-Man-(1->4)-beta-D-GlcNAc-(1->4)-alpha-D-GlcNAc-diphospho-di-trans,poly-cis-dolichol + 2 GDP + 2 H(+) [RHEA:29523]
Member: dolichyl-P-Man:Man5GlcNAc2-PP-dolichol alpha-1,3-mannosyltransferase (EC 2.4.1.258). Genes: Alg3 (CERCOR_R13460, A0A851RJ22)
  an alpha-D-Man-(1->2)-alpha-D-Man-(1->2)-alpha-D-Man-(1->3)-[alpha-D-Man-(1->6)]-beta-D-Man-(1->4)-beta-D-GlcNAc-(1->4)-alpha-D-GlcNAc-diphospho-di-trans,poly-cis-dolichol + a di-trans,poly-cis-dolichyl beta-D-mannosyl phosphate = an alpha-D-Man-(1->2)-alpha-D-Man-(1->2)-alpha-D-Man-(1->3)-[alpha-D-Man-(1->3)-alpha-D-Man-(1->6)]-beta-D-Man-(1->4)-beta-D-GlcNAc-(1->4)-alpha-D-GlcNAc-diphospho-di-trans,poly-cis-dolichol + a di-trans,poly-cis-dolichyl phosphate + H(+) [RHEA:29527]
Member: dolichyl-P-Man:Man7GlcNAc2-PP-dolichol alpha-1,6-mannosyltransferase (EC 2.4.1.260). Genes: Alg12 (CERCOR_R04245, A0A851QV73)
  an alpha-D-Man-(1->2)-alpha-D-Man-(1->2)-alpha-D-Man-(1->3)-[alpha-D-Man-(1->2)-alpha-D-Man-(1->3)-alpha-D-Man-(1->6)]-beta-D-Man-(1->4)-beta-D-GlcNAc-(1->4)-alpha-D-GlcNAc-diphospho-di-trans,poly-cis-dolichol + a di-trans,poly-cis-dolichyl beta-D-mannosyl phosphate = an alpha-D-Man-(1->2)-alpha-D-Man-(1->2)-alpha-D-Man-(1->3)-[alpha-D-Man-(1->2)-alpha-D-Man-(1->3)-[alpha-D-Man-(1->6)]-alpha-D-Man-(1->6)]-beta-D-Man-(1->4)-beta-D-GlcNAc-(1->4)-alpha-D-GlcNAc-diphospho-di-trans,poly-cis-dolichol + a di-trans,poly-cis-dolichyl phosphate + H(+) [RHEA:29535]
Member: dolichyl-P-Glc:Man9GlcNAc2-PP-dolichol alpha-1,3-glucosyltransferase (EC 2.4.1.267). Genes: Alg6 (CERCOR_R08283, A0A851RC00)
  an alpha-D-Man-(1->2)-alpha-D-Man-(1->2)-alpha-D-Man-(1->3)-[alpha-D-Man-(1->2)-alpha-D-Man-(1->3)-[alpha-D-Man-(1->2)-alpha-D-Man-(1->6)]-alpha-D-Man-(1->6)]-beta-D-Man-(1->4)-beta-D-GlcNAc-(1->4)-alpha-D-GlcNAc-diphospho-di-trans,poly-cis-dolichol + a di-trans,poly-cis-dolichyl beta-D-glucosyl phosphate = an alpha-D-Glc-(1->3)-alpha-D-Man-(1->2)-alpha-D-Man-(1->2)-alpha-D-Man-(1->3)-[alpha-D-Man-(1->2)-alpha-D-Man-(1->3)-[alpha-D-Man-(1->2)-alpha-D-Man-(1->6)]-alpha-D-Man-(1->6)]-beta-D-Man-(1->4)-beta-D-GlcNAc-(1->4)-alpha-D-GlcNAc-diphospho-di-trans,poly-cis-dolichol + a di-trans,poly-cis-dolichyl phosphate + H(+) [RHEA:30635]
Member: glucosylceramide beta-1,4-galactosyltransferase (EC 2.4.1.274). Genes: B4galt6 (CERCOR_R10925, A0A851QU57), B4galt5 (CERCOR_R09695, A0A851QZK6)
  a beta-D-glucosyl-(1<->1')-N-acylsphing-4-enine + UDP-alpha-D-galactose = a beta-D-Gal-(1->4)-beta-D-Glc-(1<->1)-Cer(d18:1(4E)) + UDP + H(+) [RHEA:31495]
Member: protein O-mannose beta-1,4-N-acetylglucosaminyltransferase (EC 2.4.1.312). Genes: Pomgnt2 (CERCOR_R13124, A0A851QMJ8)
  3-O-(alpha-D-mannosyl)-L-threonyl-[protein] + UDP-N-acetyl-alpha-D-glucosamine = 3-O-(N-acetyl-beta-D-glucosaminyl-(1->4)-alpha-D-mannosyl)-L-threonyl-[protein] + UDP + H(+) [RHEA:37663]
Member: polypeptide N-acetylgalactosaminyltransferase (EC 2.4.1.41). Genes: Galnt2 (CERCOR_R04784, A0A851QHD0), Galnt16 (CERCOR_R01872, A0A851QS93), Galnt11 (CERCOR_R02572, A0A851QTU5), Galntl6 (CERCOR_R01220, A0A851R0G8), Galnt7 (CERCOR_R01222, A0A851R698), Galnt14 (CERCOR_R12618, A0A851R986), Galnt6 (CERCOR_R10165, A0A851RD69), Galnt3 (CERCOR_R07078, A0A851RHU3)
  L-threonyl-[protein] + UDP-N-acetyl-alpha-D-galactosamine = a 3-O-[N-acetyl-alpha-D-galactosaminyl]-L-threonyl-[protein] + UDP + H(+) [RHEA:52424]
  L-seryl-[protein] + UDP-N-acetyl-alpha-D-galactosamine = a 3-O-[N-acetyl-alpha-D-galactosaminyl]-L-seryl-[protein] + UDP + H(+) [RHEA:23956]
Member: D-ribitol-5-phosphate cytidylyltransferase (EC 2.7.7.40). Genes: Ispd (CERCOR_R05151, A0A851QLB4)
  D-ribulose 5-phosphate + CTP + H(+) = CDP-D-ribulose + diphosphate [RHEA:53612]
  D-ribose 5-phosphate + CTP + H(+) = CDP-D-ribose + diphosphate [RHEA:53872]
  D-ribitol 5-phosphate + CTP + H(+) = CDP-L-ribitol + diphosphate [RHEA:12456]
Member. Genes: Pomgnt1 (CERCOR_R12980, A0A851QHK6)
  3-O-(alpha-D-mannosyl)-L-threonyl-[protein] + UDP-N-acetyl-alpha-D-glucosamine = 3-O-(N-acetyl-beta-D-glucosaminyl-(1->2)-alpha-D-mannosyl)-L-threonyl-[protein] + UDP + H(+) [RHEA:54128]
Member. Genes: Fut7 (CERCOR_R06602, A0A851R8D8)
  an N-acetyl-alpha-neuraminyl-(2->3)-beta-D-galactosyl-(1->4)-N-acetyl-beta-D-glucosaminyl derivative + GDP-beta-L-fucose = an alpha-Neu5Ac-(2->3)-beta-D-Gal-(1->4)-[alpha-L-Fuc-(1->3)]-beta-D-GlcNAc derivative + GDP + H(+) [RHEA:56076]
Member: 4-galactosyl-N-acetylglucosaminide 3-alpha-L-fucosyltransferase (EC 2.4.1.152). Genes: Fut9 (CERCOR_R14408, A0A851R3N5)
  an N-acetyl-alpha-neuraminyl-(2->3)-beta-D-galactosyl-(1->4)-N-acetyl-beta-D-glucosaminyl derivative + GDP-beta-L-fucose = an alpha-Neu5Ac-(2->3)-beta-D-Gal-(1->4)-[alpha-L-Fuc-(1->3)]-beta-D-GlcNAc derivative + GDP + H(+) [RHEA:56076]
  a beta-D-galactosyl-(1->4)-N-acetyl-beta-D-glucosaminyl derivative + GDP-beta-L-fucose = a beta-D-galactosyl-(1->4)-[alpha-L-fucosyl-(1->3)]-N-acetyl-beta-D-glucosaminyl derivative + GDP + H(+) [RHEA:14257]
  an alpha-Neu5Ac-(2->3)-beta-D-Gal-(1->4)-beta-D-GlcNAc-(1->3)-beta-D-Gal-(1->4)-beta-D-GlcNAc derivative + GDP-beta-L-fucose = an alpha-Neu5Ac-(2->3)-beta-D-Gal-(1->4)-beta-D-GlcNAc-(1->3)-beta-D-Gal-(1->4)-[alpha-L-Fuc-(1->3)]-beta-D-GlcNAc derivative + GDP + H(+) [RHEA:68044]
  a neolactoside nLc4Cer + GDP-beta-L-fucose = a neolactoside III(3)-alpha-Fuc-nLc4Cer + GDP + H(+) [RHEA:48376]
  alpha-D-galactosyl-(1->3)-beta-D-galactosyl-(1->4)-N-acetyl-beta-D-glucosaminyl-(1->3)-beta-D-galactosyl-(1->4)-beta-D-glucosyl-(1<->1')-ceramide + GDP-beta-L-fucose = a neolactoside IV(3)-alpha-Gal,III(3)-alpha-Fuc-nLc4Cer + GDP + H(+) [RHEA:48380]
  beta-D-Gal-(1->4)-beta-D-GlcNAc-(1->3)-beta-D-Gal-(1->4)-D-Glc + GDP-beta-L-fucose = beta-D-Gal-(1->4)-[alpha-L-Fuc-(1->3)]-beta-D-GlcNAc-(1->3)-beta-D-Gal-(1->4)-D-Glc + GDP + H(+) [RHEA:77187]
  alpha-N-glycoloylneuraminosyl-(2->3)-beta-D-galactosyl-(1->4)-N-acetyl-beta-D-glucosaminyl-(1->3)-beta-D-galactosyl-(1->4)-N-acetyl-beta-D-glucosaminyl-(1->3)-beta-D-galactosyl-(1->4)-beta-D-glucosyl-(1<->1')-ceramide + GDP-beta-L-fucose = alpha-N-glycoloylneuraminosyl-(2->3)-beta-D-galactosyl-(1->4)-N-acetyl-beta-D-glucosaminyl-(1->3)-beta-D-galactosyl-(1->4)-[alpha-L-fucosyl-(1->3)]-N-acetyl-beta-D-glucosaminyl-(1->3)-beta-D-galactosyl-(1->4)-beta-D-glucosyl-(1<->1')-ceramide + GDP + H(+) [RHEA:48388]
  an alpha-L-Fuc-(1->2)-beta-D-Gal-(1->4)-beta-D-GlcNAc derivative + GDP-beta-L-fucose = an alpha-L-Fuc-(1->2)-beta-D-Gal-(1->4)-[alpha-L-Fuc-(1->3)]-beta-D-GlcNAc derivative + GDP + H(+) [RHEA:77191]
Member: 4-galactosyl-N-acetylglucosaminide 3-alpha-L-fucosyltransferase (EC 2.4.1.152). Genes: Fut4 (CERCOR_R00516, A0A851R903)
  an N-acetyl-alpha-neuraminyl-(2->3)-beta-D-galactosyl-(1->4)-N-acetyl-beta-D-glucosaminyl derivative + GDP-beta-L-fucose = an alpha-Neu5Ac-(2->3)-beta-D-Gal-(1->4)-[alpha-L-Fuc-(1->3)]-beta-D-GlcNAc derivative + GDP + H(+) [RHEA:56076]
  a beta-D-galactosyl-(1->4)-N-acetyl-beta-D-glucosaminyl derivative + GDP-beta-L-fucose = a beta-D-galactosyl-(1->4)-[alpha-L-fucosyl-(1->3)]-N-acetyl-beta-D-glucosaminyl derivative + GDP + H(+) [RHEA:14257]
  an alpha-Neu5Ac-(2->3)-beta-D-Gal-(1->4)-beta-D-GlcNAc-(1->3)-beta-D-Gal-(1->4)-beta-D-GlcNAc derivative + GDP-beta-L-fucose = an alpha-Neu5Ac-(2->3)-beta-D-Gal-(1->4)-beta-D-GlcNAc-(1->3)-beta-D-Gal-(1->4)-[alpha-L-Fuc-(1->3)]-beta-D-GlcNAc derivative + GDP + H(+) [RHEA:68044]
  an alpha-Neu5Ac-(2->3)-beta-D-Gal-(1->4)-beta-D-GlcNAc6S derivative + GDP-beta-L-fucose = an alpha-Neu5Ac-(2->3)-beta-D-Gal-(1->4)-[alpha-L-Fuc-(1->3)]-beta-D-GlcNAc6S derivative + GDP + H(+) [RHEA:62004]
Member. Genes: Uggt1 (CERCOR_R13501, A0A851QYW7)
  N(4)-(alpha-D-Man-(1->2)-alpha-D-Man-(1->2)-alpha-D-Man-(1->3)-[alpha-D-Man-(1->2)-alpha-D-Man-(1->3)-[alpha-D-Man-(1->2)-alpha-D-Man-(1->6)]-alpha-D-Man-(1->6)]-beta-D-Man-(1->4)-beta-D-GlcNAc-(1->4)-beta-D-GlcNAc)-L-asparaginyl-[protein] (N-glucan mannose isomer 9A1,2,3B1,2,3) + UDP-alpha-D-glucose = N(4)-(alpha-D-Glc-(1->3)-alpha-D-Man-(1->2)-alpha-D-Man-(1->2)-alpha-D-Man-(1->3)-[alpha-D-Man-(1->2)-alpha-D-Man-(1->3)-[alpha-D-Man-(1->2)-alpha-D-Man-(1->6)]-alpha-D-Man-(1->6)]-beta-D-Man-(1->4)-beta-D-GlcNAc-(1->4)-beta-D-GlcNAc)-L-asparaginyl-[protein] + UDP + H(+) [RHEA:61304]
Member: peptide-O-fucosyltransferase (EC 2.4.1.221). Genes: Fut11 (CERCOR_R03301, A0A851QHD1), Pofut1 (CERCOR_R13036, A0A851R200)
  L-seryl-[protein] + GDP-beta-L-fucose = 3-O-(alpha-L-fucosyl)-L-seryl-[protein] + GDP + H(+) [RHEA:63644]
  L-threonyl-[protein] + GDP-beta-L-fucose = 3-O-(alpha-L-fucosyl)-L-threonyl-[protein] + GDP + H(+) [RHEA:70491]
Member: peptide-O-fucosyltransferase (EC 2.4.1.221). Genes: Fut10 (CERCOR_R01441, A0A851RJ86)
  L-threonyl-[protein] + GDP-beta-L-fucose = 3-O-(alpha-L-fucosyl)-L-threonyl-[protein] + GDP + H(+) [RHEA:70491]
  L-seryl-[protein] + GDP-beta-L-fucose = 3-O-(alpha-L-fucosyl)-L-seryl-[protein] + GDP + H(+) [RHEA:63644]
Member: polyprenal reductase (EC 1.3.1.94); 3-oxo-5alpha-steroid 4-dehydrogenase (NADP(+)) (EC 1.3.1.22). Genes: Srd5a3 (CERCOR_R07771, A0A851QRM8)
  a di-trans,poly-cis-dolichal + NADP(+) = a di-trans,poly-cis-polyprenal + NADPH + H(+) [RHEA:80727]
  a 3-oxo-5alpha-steroid + NADP(+) = a 3-oxo-Delta(4)-steroid + NADPH + H(+) [RHEA:54384]
  17beta-hydroxy-5alpha-androstan-3-one + NADP(+) = testosterone + NADPH + H(+) [RHEA:50820]
  androst-4-ene-3,17-dione + NADPH + H(+) = 5alpha-androstan-3,17-dione + NADP(+) [RHEA:50816]
Other members. Genes: Alg9 (CERCOR_R13088, A0A851QKN5), Tmtc3 (CERCOR_R05350, A0A851QL05), Galnt18 (CERCOR_R00655, A0A851QLF8), Rpn2 (CERCOR_R00239, A0A851QLS6), Rpn1 (CERCOR_R11608, A0A851QMM2), Galnt17 (CERCOR_R08254, A0A851QPP9), Galnt4 (CERCOR_R14530, A0A851QQN9), Ogt (CERCOR_R11709, A0A851QQY6), Tusc3 (CERCOR_R05205, A0A851QRX3), Galnt9 (CERCOR_R10612, A0A851QSA2), Tmtc2 (CERCOR_R14122, A0A851QVT9), Dpm2 (CERCOR_R07895, A0A851QY38), Alg8 (CERCOR_R00924, A0A851QYJ2), Galnt15 (CERCOR_R09452, A0A851QYK6), Magt1 (CERCOR_R00126, A0A851QZK2), B4galt3_0 (CERCOR_R09311, A0A851R235), Tmtc4 (CERCOR_R11013, A0A851R445), Ddost_0 (CERCOR_R03230, A0A851R4N6), Pomt2 (CERCOR_R12288, A0A851R703), Ext1 (CERCOR_R05646, A0A851R857), Galnt1 (CERCOR_R08482, A0A851R8G1), Ddost_1 (CERCOR_R15151, A0A851R967), Ext1c (CERCOR_R00769, A0A851RES7), Dad1 (CERCOR_R04505, A0A851RIL6), Dpm3 (CERCOR_R14472, A0A851RJC6)
